Methane metabolism in Photobacterium phosphoreum
Subsystem of Photobacterium_phosphoreum_S49_bc44_testmultiplegenomes (TheMEMOLab/SalmonMicrobialGenomeAtlas_SMGA), a genome-scale metabolic model of Photobacterium phosphoreum. It holds 3 reactions and 6 genes.

reaction | equation | compartment | EC | gene rule | PMID
Coenzyme F420 hydrogenase | Coenzyme F420 [cytosol] + Hydrogen [cytosol] + 2 H+ [cytosol] → Reduced coenzyme F420 [cytosol] + 2 H+ [extracellular space] | several | - | Photobacterium_phosphoreum_S49_bc44__testmultiplegenomes.RAST.CDS.1704 or Photobacterium_phosphoreum_S49_bc44__testmultiplegenomes.RAST.CDS.3484 or Photobacterium_phosphoreum_S49_bc44__testmultiplegenomes.RAST.CDS.1703 or Photobacterium_phosphoreum_S49_bc44__testmultiplegenomes.RAST.CDS.3075 | -
formaldehyde dehydrogenase | hydroxymethylglutathione + NAD+ ⇌ S-formylglutathionate(1-) + H+ + NADH | cytosol | 1.1.1, 1.1.1.284 | Photobacterium_phosphoreum_S49_bc44__testmultiplegenomes.RAST.CDS.1204 or Photobacterium_phosphoreum_S49_bc44__testmultiplegenomes.RAST.CDS.3223 | -
S-(hydroxymethyl)glutathione:NADP+ oxidoreductase | S-(hydroxymethyl)glutathione(1-) + NADP+ ⇌ S-formylglutathionate(1-) + H+ + NADPH | cytosol | - | Photobacterium_phosphoreum_S49_bc44__testmultiplegenomes.RAST.CDS.3223 or Photobacterium_phosphoreum_S49_bc44__testmultiplegenomes.RAST.CDS.1204 | -

Genes: Photobacterium_phosphoreum_S49_bc44__testmultiplegenomes.RAST.CDS.1704, Photobacterium_phosphoreum_S49_bc44__testmultiplegenomes.RAST.CDS.3484, Photobacterium_phosphoreum_S49_bc44__testmultiplegenomes.RAST.CDS.1703, Photobacterium_phosphoreum_S49_bc44__testmultiplegenomes.RAST.CDS.3075, Photobacterium_phosphoreum_S49_bc44__testmultiplegenomes.RAST.CDS.1204, Photobacterium_phosphoreum_S49_bc44__testmultiplegenomes.RAST.CDS.3223